30170.t000648 targets
Ricinus communis, PlantRegMap

Method: promoter scan with the factor's binding motif, no further support

Genes with the motif in their promoter (189):
30169.t000190, 29780.t000020, 30169.t000332, 30147.t000574, 29933.t000008, 30170.t000238, 29790.t000005, 29912.t000275, 29908.t000159, 30170.t000237, 46450.t000001, 29742.t000046, 30068.t000126, 34522.t000002, 30939.t000001, 28650.t000010, 29912.t000259, 29729.t000110, 28640.t000001, 30147.t000401, 30138.t000172, 32213.t000001, 29827.t000001, 34259.t000002, 29700.t000012,
29647.t000075, 30156.t000057, 27613.t000015, 29908.t000160, 28176.t000005, 28851.t000004, 29850.t000010, 29863.t000019, 30098.t000038, 45308.t000001, 29439.t000003, 27719.t000004, 29942.t000021, 29889.t000167, 29956.t000002, 30075.t000016, 29917.t000025, 30073.t000082, 31924.t000002, 29822.t000130, 29739.t000129, 29428.t000001, 27715.t000007, 32213.t000002, 29825.t000015,
29794.t000166, 28180.t000009, 30068.t000083, 29883.t000038, 30131.t000200, 29726.t000215, 29941.t000003, 31754.t000002, 30174.t000195, 30190.t000347, 29908.t000243, 51598.t000002, 28532.t000002, 29308.t000011, 29648.t000039, 29805.t000012, 29737.t000054, 28555.t000002, 29168.t000020, 29598.t000014, 29693.t000018, 29489.t000005, 30075.t000043, 27653.t000001, 30108.t000003,
35908.t000002, 28761.t000003, 29762.t000019, 28401.t000002, 27675.t000006, 29729.t000018, 29851.t000148, 27675.t000002, 30170.t000622, 29883.t000086, 30147.t000376, 29904.t000068, 34270.t000002, 27798.t000008, 27504.t000034, 30042.t000003, 29864.t000058, 30170.t000474, 31578.t000001, 29801.t000152, 29758.t000019, 30032.t000020, 29973.t000010, 29933.t000048, 29596.t000008,
27675.t000005, 29943.t000007, 28374.t000003, 27630.t000001, 30169.t000137, 27779.t000007, 30076.t000028, 29851.t000126, 30008.t000003, 30147.t000327, 28555.t000001, 28224.t000001, 29729.t000109, 30201.t000002, 29443.t000004, 27894.t000024, 37353.t000002, 33111.t000001, 29986.t000056, 27883.t000002, 27524.t000005, 50236.t00001, 29726.t000022, 29443.t000003, 40016.t000001,
34637.t000002, 55223.t000002, 57154.t000001, 29813.t000004, 29841.t000074, 28839.t000002, 28725.t000016, 29805.t000055, 35595.t000001, 57956.t000002, 29927.t000003, 43459.t000001, 29726.t000023, 29634.t000081, 52283.t000002, 30712.t000001, 29835.t000020, 29825.t000019, 30078.t000110, 31754.t000001, 30115.t000061, 29958.t000005, 47442.t000001, 29636.t000035, 43408.t000001,
29991.t000026, 29647.t000084, 30170.t000317, 55084.t000001, 29851.t000145, 50285.t000001, 29842.t000095, 55436.t000001, 29839.t000006, 29596.t000014, 37353.t000001, 29588.t000039, 29813.t000094, 29633.t000041, 30068.t000007, 29847.t000009, 45324.t000001, 30156.t000058, 32074.t000002, 29968.t000033, 35826.t000002, 30148.t000067, 30190.t000441, 30026.t000006, 29739.t000073,
30100.t000004, 27504.t000035, 28554.t000001, 48468.t000001, 29889.t000143, 57648.t000001, 29029.t000005, 28470.t000016, 29943.t000019, 29726.t000115, 29675.t000003, 29976.t000017, 32867.t000001, 29838.t000100
